Isopentenyl diphosphate biosynthesis via DXP pathway in Luteimonas viscosa

Class: Isoprenoid biosynthesis. Proteins placed by automatic annotation (unreviewed entries).

Sub-pathway: isopentenyl diphosphate from 1-deoxy-D-xylulose 5-phosphate
Step 1 of 6: 1-deoxy-D-xylulose-5-phosphate reductoisomerase (EC 1.1.1.267). Genes: dxr (FZO89_14555, A0A5D4XWK2)
  2-C-methyl-D-erythritol 4-phosphate + NADP(+) = 1-deoxy-D-xylulose 5-phosphate + NADPH + H(+) [RHEA:13717]
Step 2 of 6: 2-C-methyl-D-erythritol 4-phosphate cytidylyltransferase (EC 2.7.7.60). Genes: ispD (FZO89_02455, A0A5D4XMP0)
  2-C-methyl-D-erythritol 4-phosphate + CTP + H(+) = 4-CDP-2-C-methyl-D-erythritol + diphosphate [RHEA:13429]
Step 3 of 6: 4-(cytidine 5'-diphospho)-2-C-methyl-D-erythritol kinase (EC 2.7.1.148). Genes: ispE (FZO89_18215, A0A5D4XGU5)
  4-CDP-2-C-methyl-D-erythritol + ATP = 4-CDP-2-C-methyl-D-erythritol 2-phosphate + ADP + H(+) [RHEA:18437]
Step 4 of 6: 2-C-methyl-D-erythritol 2,4-cyclodiphosphate synthase (EC 4.6.1.12). Genes: ispF (FZO89_02445, A0A5D4XMQ9)
  4-CDP-2-C-methyl-D-erythritol 2-phosphate = 2-C-methyl-D-erythritol 2,4-cyclic diphosphate + CMP [RHEA:23864]
Step 5 of 6: (E)-4-hydroxy-3-methylbut-2-enyl-diphosphate synthase (flavodoxin) (EC 1.17.7.3). Genes: ispG (FZO89_01645, A0A5D4XQR9)
  (2E)-4-hydroxy-3-methylbut-2-enyl diphosphate + oxidized [flavodoxin] + H2O + 2 H(+) = 2-C-methyl-D-erythritol 2,4-cyclic diphosphate + reduced [flavodoxin] [RHEA:43604]
Step 6 of 6: 4-hydroxy-3-methylbut-2-enyl diphosphate reductase (EC 1.17.7.4). Genes: ispH (FZO89_14970, A0A5D4XH51)
  dimethylallyl diphosphate + 2 oxidized [2Fe-2S]-[ferredoxin] + H2O = (2E)-4-hydroxy-3-methylbut-2-enyl diphosphate + 2 reduced [2Fe-2S]-[ferredoxin] + 2 H(+) [RHEA:24825]
  isopentenyl diphosphate + 2 oxidized [2Fe-2S]-[ferredoxin] + H2O = (2E)-4-hydroxy-3-methylbut-2-enyl diphosphate + 2 reduced [2Fe-2S]-[ferredoxin] + 2 H(+) [RHEA:24488]
